MapMan bin: Protein translocation > nucleus > nucleocytoplasmic transport > cargo receptor activities > import karyopherin (IMPA)
Species: Solanum tuberosum
Database: MapMan bin assignment (PLAZA 5.0)
Identifier: 23.5.1.2.1
Parent bin: Protein translocation > nucleus > nucleocytoplasmic transport > cargo receptor activities

Genes assigned to this bin (5):
LOC102596919, LOC102577776, LOC102578456, LOC102578358, LOC102605051
